N(7)-methylguanine-tRNA biosynthesis in Roseicyclus persicicus

Class: tRNA modification. Proteins placed by automatic annotation (unreviewed entries).

Member: tRNA (guanine(46)-N(7))-methyltransferase (EC 2.1.1.33). Genes: trmB (HCU73_01420, A0A7X6GVN4)
  guanosine(46) in tRNA + S-adenosyl-L-methionine = N(7)-methylguanosine(46) in tRNA + S-adenosyl-L-homocysteine [RHEA:42708]
